Polypeptide chain elongation in Bacillus nakamurai

Class: Protein biosynthesis. Proteins placed by automatic annotation (unreviewed entries).

Other members. Genes: efp (AXI58_17140, A0A150F8P3)
